Alternate Carbon Metabolism in Mycobacterium noviomagense DSM 45145
Subsystem of EMBL GEMs Mycobacterium noviomagense DSM 45145, a genome-scale metabolic model of Mycobacterium noviomagense DSM 45145. It holds 72 reactions and 66 genes.
The model file names no subsystems; reactions are grouped by the subsystem or pathway that their identifiers have in BiGG, VMH, KEGG or MetaCyc, so a group may be only a fragment of its pathway.

reaction | equation | compartment | EC | gene rule | PMID
2DGLCNRy: 2-dehydro-D-gluconate reductase (NADPH) | H+ + Nicotinamide adenine dinucleotide phosphate - reduced + 2-Dehydro-D-gluconate → D-Gluconate + Nicotinamide adenine dinucleotide phosphate | cytosol | 1.1.1.215 | WP_083088376.1 | -
5DGLCNR: 5-dehydro-D-gluconate reductase | 5-Dehydro-D-gluconate + H+ + Nicotinamide adenine dinucleotide phosphate - reduced ⇌ D-Gluconate + Nicotinamide adenine dinucleotide phosphate | cytosol | 1.1.1.69 | WP_083085704.1 or WP_083086846.1 | -
GNK: Gluconokinase | ATP + D-Gluconate → 6-Phospho-D-gluconate + ADP + H+ | cytosol | 2.7.1.12 | WP_083087369.1 | -
3HCINNMH: 3-hydroxycinnamate hydroxylase | 3-hydroxycinnamic acid + H+ + Nicotinamide adenine dinucleotide - reduced + O2 → 2,3-dihydroxicinnamic acid + H2O + Nicotinamide adenine dinucleotide | cytosol | 1.14.13.127 | WP_083087490.1 | -
DHCINDO: 2,3-dihydroxycinnamate 1,2-dioxygenase | 2,3-dihydroxicinnamic acid + O2 → H+ + 2-hydroxy-6-ketononatrienedioate | cytosol | 1.13.11.16 | WP_083087489.1 | -
HKNTDH: 2-hydroxy-6-ketononotrienedioate hydrolase | H2O + 2-hydroxy-6-ketononatrienedioate → Fumarate + H+ + 2-Oxopent-4-enoate | cytosol | 3.7.1.14 | WP_083085529.1 | -
OP4ENH: 2-oxopent-4-enoate hydratase | H2O + 2-Oxopent-4-enoate → 4-Hydroxy-2-oxopentanoate | cytosol | 4.2.1.80 | WP_083085469.1 | -
HOPNTAL: 4-hydroxy-2-oxopentanoate aldolase | 4-Hydroxy-2-oxopentanoate → Acetaldehyde + Pyruvate | cytosol | 4.1.3.39 | WP_083085608.1 | -
ALDD2x: Aldehyde dehydrogenase (acetaldehyde, NAD) | Acetaldehyde + H2O + Nicotinamide adenine dinucleotide → Acetate + 2 H+ + Nicotinamide adenine dinucleotide - reduced | cytosol | 1.2.1.5 | WP_083086821.1 or WP_083087773.1 or WP_083088805.1 or (WP_083085336.1 and WP_083087106.1) | -
ALDD2y: Aldehyde dehydrogenase (acetaldehyde, NADP) | Acetaldehyde + H2O + Nicotinamide adenine dinucleotide phosphate → Acetate + 2 H+ + Nicotinamide adenine dinucleotide phosphate - reduced | cytosol | 1.2.1.5 | WP_083087773.1 | -
MCITL2: Methylisocitrate lyase | Methylisocitrate ⇌ Pyruvate + Succinate | cytosol | 4.1.3.30 | WP_083085031.1 | -
3HPPPNH: 3-(3-hydroxy-phenyl)propionate hydroxylase | 3-(3-hydroxy-phenyl)propionate + H+ + Nicotinamide adenine dinucleotide - reduced + O2 → 3-(2,3-Dihydroxyphenyl)propanoate + H2O + Nicotinamide adenine dinucleotide | cytosol | 1.14.13.127 | WP_083087490.1 | -
HPPPNDO: 2,3-dihydroxypheylpropionate 1,2-dioxygenase | 3-(2,3-Dihydroxyphenyl)propanoate + O2 → H+ + 2-Hydroxy-6-oxonona-2,4-diene-1,9-dioate | cytosol | 1.13.11.16 | WP_083087489.1 | -
HKNDDH: 2-hydroxy-6-ketonona-2,4-dienedioic acid hydrolase | H2O + 2-Hydroxy-6-oxonona-2,4-diene-1,9-dioate → H+ + 2-Oxopent-4-enoate + Succinate | cytosol | 3.7.1.14 | WP_083085529.1 | -
ACM6PH: N-acetylmuramate 6-phosphate hydrolase | N-acetylmuramate 6-phosphate + H2O → N-Acetyl-D-glucosamine 6-phosphate + D-Lactate | cytosol | 4.2.1.126 | WP_083088659.1 | -
AGDC: N-acetylglucosamine-6-phosphate deacetylase | N-Acetyl-D-glucosamine 6-phosphate + H2O → Acetate + D-Glucosamine 6-phosphate | cytosol | 3.5.1.25 | WP_083087064.1 | -
ALCD1: Alcohol dehydrogenase (methanol) | Methanol + Nicotinamide adenine dinucleotide ⇌ Formaldehyde + H+ + Nicotinamide adenine dinucleotide - reduced | cytosol | 1.1.1.244 | - | -
ALCD19: Alcohol dehydrogenase (glycerol) | D-Glyceraldehyde + H+ + Nicotinamide adenine dinucleotide - reduced ⇌ Glycerol + Nicotinamide adenine dinucleotide | cytosol | 1.1.1.72 | WP_083085354.1 | -
GLYK: Glycerol kinase | ATP + Glycerol → ADP + Glycerol 3-phosphate + H+ | cytosol | 2.7.1.30 | WP_083089104.1 | -
G3PT: Glycerol-3-phosphatase | Glycerol 3-phosphate + H2O → Glycerol + Phosphate | cytosol | 3.1.3.21 | - | -
ALDD19xr: Aldehyde dehydrogenase (phenylacetaldehyde, NAD) | H2O + Nicotinamide adenine dinucleotide + Phenylacetaldehyde ⇌ 2 H+ + Nicotinamide adenine dinucleotide - reduced + Phenylacetic acid | cytosol | 1.2.1.5 | WP_083085593.1 | -
ALDD4: Aldehyde dehydrogenase (butanal, NAD) | Butanal + H2O + Nicotinamide adenine dinucleotide → Butyrate (n-C4:0) + 2 H+ + Nicotinamide adenine dinucleotide - reduced | cytosol | - | WP_083088805.1 | -
BUTCT: Acetyl-CoA:butyrate-CoA transferase | Acetyl-CoA + Butyrate (n-C4:0) → Acetate + Butanoyl-CoA | cytosol | 2.8.3.8 | - | -
ALLTAMH: Allantoate amidohydrolase | Allantoate + 2 H+ + 2 H2O → CO2 + 2 Ammonium + (-)-Ureidoglycolate | cytosol | 3.5.3.9 | - | -
ARAI: L-arabinose isomerase | L-Arabinose ⇌ L-Ribulose | cytosol | 5.3.1.4 | - | -
RBK_L1: L-ribulokinase (L-ribulose) | ATP + L-Ribulose → ADP + H+ + L-Ribulose 5-phosphate | cytosol | 2.7.1.16 | - | -
RBP4E: L-ribulose-phosphate 4-epimerase | L-Ribulose 5-phosphate ⇌ D-Xylulose 5-phosphate | cytosol | 5.1.3.4 | WP_083086703.1 | -
ARGDr: Arginine deiminase | L-Arginine + H2O → L-Citrulline + Ammonium | cytosol | 3.5.3.6 | WP_083088545.1 | -
GALKr: Galactokinase | ATP + D-Galactose ⇌ ADP + Alpha-D-Galactose 1-phosphate + H+ | cytosol | 2.7.1.6 | WP_083088666.1 | -
HEX7: Hexokinase (D-fructose:ATP) | ATP + D-Fructose → ADP + D-Fructose 6-phosphate + H+ | cytosol | 2.7.1.4 | WP_083087178.1 | -
MAN6PI: Mannose-6-phosphate isomerase | D-Mannose 6-phosphate ⇌ D-Fructose 6-phosphate | cytosol | 5.3.1.8 | WP_083086396.1 | -
HPYRI: Hydroxypyruvate isomerase | Hydroxypyruvate ⇌ 2-Hydroxy-3-oxopropanoate | cytosol | 5.3.1.22 | - | -
TRSARr: Tartronate semialdehyde reductase | 2-Hydroxy-3-oxopropanoate + H+ + Nicotinamide adenine dinucleotide - reduced ⇌ (R)-Glycerate + Nicotinamide adenine dinucleotide | cytosol | 1.1.1.60 | WP_083087438.1 | -
HPYRRx: Hydroxypyruvate reductase (NADH) | H+ + Hydroxypyruvate + Nicotinamide adenine dinucleotide - reduced → (R)-Glycerate + Nicotinamide adenine dinucleotide | cytosol | 1.1.1.81 | WP_083088376.1 | -
HPYRRy: Hydroxypyruvate reductase (NADPH) | H+ + Hydroxypyruvate + Nicotinamide adenine dinucleotide phosphate - reduced → (R)-Glycerate + Nicotinamide adenine dinucleotide phosphate | cytosol | 1.1.1.81 | WP_083088376.1 | -
LCADi: Lactaldehyde dehydrogenase | H2O + L-Lactaldehyde + Nicotinamide adenine dinucleotide → 2 H+ + L-Lactate + Nicotinamide adenine dinucleotide - reduced | cytosol | 1.2.1.22 | WP_083085354.1 or WP_083087043.1 or WP_083087773.1 or WP_083088805.1 | -
MCITS: 2-methylcitrate synthase | H2O + Oxaloacetate + Propanoyl-CoA → 2-Methylcitrate + Coenzyme A + H+ | cytosol | 2.3.3.5 | - | -
MCITD: 2-methylcitrate dehydratase | 2-Methylcitrate → Cis-2-Methylaconitate + H2O | cytosol | 4.2.1.79 | WP_083086978.1 | -
MICITDr: 2-methylisocitrate dehydratase | Cis-2-Methylaconitate + H2O ⇌ Methylisocitrate | cytosol | 4.2.1.99 | WP_083085817.1 | -
MMM2: Methylmalonyl-CoA mutase | Succinyl-CoA → (R)-Methylmalonyl-CoA | cytosol | 5.4.99.2 | (WP_083088989.1 and WP_083088990.1) or (WP_083089866.1 and WP_083089867.1) | -
MME: Methylmalonyl-CoA epimerase | (R)-Methylmalonyl-CoA ⇌ (S)-Methylmalonyl-CoA | cytosol | 5.1.99.1 | WP_083087662.1 or WP_083089384.1 | -
PGLYCP: Phosphoglycolate phosphatase | 2-Phosphoglycolate + H2O → Glycolate + Phosphate | cytosol | 3.1.3.18 | WP_083087971.1 or WP_083088278.1 or WP_083088452.1 | -
GLYCTO2: Glycolate oxidase | Glycolate + Ubiquinone-8 → Glyoxylate + Ubiquinol-8 | cytosol | - | WP_083084961.1 | -
GLYCTO3: Glycolate oxidase | Glycolate + Menaquinone 8 → Glyoxylate + Menaquinol 8 | cytosol | - | WP_083084961.1 | -
GLYCTO4: Glycolate oxidase | 2-Demethylmenaquinone 8 + Glycolate → 2-Demethylmenaquinol 8 + Glyoxylate | cytosol | - | WP_083084961.1 | -
PMANM: Phosphomannomutase | D-Mannose 1-phosphate ⇌ D-Mannose 6-phosphate | cytosol | 5.4.2.8 | WP_083087087.1 or WP_083087143.1 or WP_083088220.1 | -
MN6PP: Mannose 6-phosphate phosphatase | H2O + D-Mannose 6-phosphate → D-Mannose + Phosphate | cytosol | - | WP_083089605.1 | -
HEX4: Hexokinase (D-mannose:ATP) | ATP + D-Mannose → ADP + H+ + D-Mannose 6-phosphate | cytosol | 2.7.1.7 | - | -
PPDD: Propanediol dehydratase | (S)-Propane-1,2-diol → H2O + Propanal | cytosol | 4.2.1.28 | - | -
ALDD3y: Aldehyde dehydrogenase (propanal, NADP) | H2O + Nicotinamide adenine dinucleotide phosphate + Propanal → 2 H+ + Nicotinamide adenine dinucleotide phosphate - reduced + Propionate (n-C3:0) | cytosol | - | WP_083087773.1 | -
PPM: Phosphopentomutase | Alpha-D-Ribose 1-phosphate ⇌ Alpha-D-Ribose 5-phosphate | cytosol | 5.4.2, 5.4.2.2, 5.4.2.7 | - | -
RBK: Ribokinase | ATP + D-Ribose → ADP + H+ + Alpha-D-Ribose 5-phosphate | cytosol | 2.7.1.15 | WP_083084374.1 or WP_083086336.1 | -
TAUDO: Taurine dioxygenase | 2-Oxoglutarate + O2 + Taurine → Aminoacetaldehyde + CO2 + H+ + Sulfite + Succinate | cytosol | 1.14.11.17 | WP_083087852.1 | -
UDPG4E: UDPglucose 4-epimerase | UDPglucose ⇌ UDPgalactose | cytosol | 5.1.3.2 | WP_083085598.1 or WP_083087008.1 or WP_083088594.1 or WP_083088632.1 or WP_083089833.1 or WP_083089901.1 | -
VOR2b: 3-methyl-2-oxobutanoate dehydrogenase (ferredoxin) | 3-Methyl-2-oxobutanoate + Coenzyme A + Ferredoxin (oxidized form 4:2) ⇌ CO2 + H+ + Isobutyryl-CoA + Ferredoxin (reduced form 4:2) | cytosol | - | - | -
VOR3b: 3-methyl-2-oxopentanoate dehydrogenase (ferredoxin) | (S)-3-Methyl-2-oxopentanoate + Coenzyme A + Ferredoxin (oxidized form 4:2) ⇌ CO2 + H+ + 2-Methylbutanoyl-CoA + Ferredoxin (reduced form 4:2) | cytosol | - | - | -
XYLI1: Xylose isomerase | D-Xylose ⇌ D-Xylulose | cytosol | 5.3.1.5 | - | -
XYLK: Xylulokinase | ATP + D-Xylulose → ADP + H+ + D-Xylulose 5-phosphate | cytosol | 2.7.1.17 | WP_083088281.1 | -
AMALT1: Amylomaltase (maltotriose) | Maltose + Maltotriose → D-Glucose + Maltotetraose | cytosol | 2.4.1.25 | WP_083089233.1 | -
AMALT2: Amylomaltase (maltotetraose) | Maltose + Maltotetraose → D-Glucose + Maltopentaose | cytosol | 2.4.1.25 | WP_083089233.1 | -
AMALT3: Amylomaltase (maltopentaose) | Maltose + Maltopentaose → D-Glucose + Maltohexaose | cytosol | 2.4.1.25 | WP_083089233.1 | -
AMALT4: Amylomaltase (maltohexaose) | Maltose + Maltohexaose → D-Glucose + Maltoheptaose | cytosol | 2.4.1.25 | WP_083089233.1 | -
MLTP1: Maltodextrin phosphorylase (maltopentaose) | Maltopentaose + Phosphate ⇌ D-Glucose 1-phosphate + Maltotetraose | cytosol | 2.4.1.1 | - | -
PGMT: Phosphoglucomutase | D-Glucose 1-phosphate ⇌ D-Glucose 6-phosphate | cytosol | 5.4.2.5 | WP_083087971.1 or WP_083088384.1 | -
TRE6PS: Alpha,alpha-trehalose-phosphate synthase (UDP-forming) | D-Glucose 6-phosphate + UDPglucose → H+ + Alpha,alpha'-Trehalose 6-phosphate + UDP | cytosol | 2.4.1.15 | WP_083085396.1 | -
TRE6PH: Trehalose-6-phosphate hydrolase | H2O + Alpha,alpha'-Trehalose 6-phosphate → D-Glucose 6-phosphate + D-Glucose | cytosol | 3.2.1.93 | WP_083089380.1 | -
TRE6PP: Trehalose-phosphatase | H2O + Alpha,alpha'-Trehalose 6-phosphate → Phosphate + Trehalose | cytosol | 3.1.3.12 | WP_083087840.1 and WP_083089719.1 | -
MTI: Maltose trehalose isomerase | Trehalose ⇌ Maltose | cytosol | 5.4.99.16 | WP_083086855.1 or WP_083086856.1 | -
MLTG2: Maltodextrin glucosidase (maltotetraose) | H2O + Maltotetraose → D-Glucose + Maltotriose | cytosol | - | WP_083087341.1 | -
MLTG1: Maltodextrin glucosidase (maltotriose) | H2O + Maltotriose → D-Glucose + Maltose | cytosol | 3.2.1.20 | WP_083087341.1 | -
FORCT: Formyl-CoA Transferase | Formyl-CoA + Oxalate ⇌ Formate + Oxalyl-CoA | cytosol | 2.8.3.16 | WP_083084144.1 or WP_083084175.1 or WP_083087471.1 | -
OXCDC: Oxalyl-CoA decarboxylase | H+ + Oxalyl-CoA → CO2 + Formyl-CoA | cytosol | 4.1.1.8 | WP_083085317.1 | -

Genes: WP_083088376.1, WP_083087490.1, WP_083085704.1, WP_083086846.1, WP_083088659.1, WP_083087064.1, WP_083085354.1, WP_083085593.1, WP_083086821.1, WP_083087773.1, WP_083088805.1, WP_083085336.1, WP_083087106.1, WP_083089233.1, WP_083088545.1, WP_083087489.1, WP_083084144.1, WP_083084175.1, WP_083087471.1, WP_083088666.1, WP_083084961.1, WP_083089104.1, WP_083087369.1, WP_083087178.1, WP_083085529.1, WP_083085608.1, WP_083087043.1, WP_083086396.1, WP_083086978.1, WP_083085031.1, WP_083085817.1, WP_083087341.1, WP_083087662.1, WP_083089384.1, WP_083088989.1, WP_083088990.1, WP_083089866.1, WP_083089867.1, WP_083089605.1, WP_083086855.1, WP_083086856.1, WP_083085469.1, WP_083085317.1, WP_083087971.1, WP_083088278.1, WP_083088452.1, WP_083088384.1, WP_083087087.1, WP_083087143.1, WP_083088220.1, WP_083084374.1, WP_083086336.1, WP_083086703.1, WP_083087852.1, WP_083089380.1, WP_083087840.1, WP_083089719.1, WP_083085396.1, WP_083087438.1, WP_083085598.1, WP_083087008.1, WP_083088594.1, WP_083088632.1, WP_083089833.1, WP_083089901.1, WP_083088281.1